Folate biosynthesis in Salinigranum rubrum GX10

Genome GCF_002906575.1 (Euryarchaeota); 5 of 9 orthologous groups present.

- FolE2, GTP cyclohydrolase II (COG1469; EC 3.5.4.16): C2R22_RS16610 (WP_103426752.1, 308 aa)
  GTP + H2O = 7,8-dihydroneopterin 3'-triphosphate + formate + H(+)
- NIF3, GTP cyclohydrolase II (COG0327; EC 3.5.4.16): C2R22_RS16855 (WP_103426796.1, 254 aa)
  GTP + H2O = 7,8-dihydroneopterin 3'-triphosphate + formate + H(+)
- FolP, Dihydropteroate synthase (COG0294; EC 2.5.1.15): C2R22_RS07035 (WP_103425126.1, 837 aa), C2R22_RS11210 (WP_103425832.1, 379 aa)
  (7,8-dihydropterin-6-yl)methyl diphosphate + 4-aminobenzoate = 7,8-dihydropteroate + diphosphate
- FolC, Folylpolyglutamate synthase/Dihydrofolate synthase (COG0285; EC 6.3.2.12;EC 6.3.2.17): C2R22_RS07035 (WP_103425126.1, 837 aa)
  7,8-dihydropteroate + L-glutamate + ATP = 7,8-dihydrofolate + ADP + phosphate + H(+); (6S)-5,6,7,8-tetrahydrofolyl-(gamma-L-Glu)(n) + L-glutamate + ATP = (6S)-5,6,7,8-tetrahydrofolyl-(gamma-L-Glu)(n+1) + ADP + phosphate + H(+)
- FolA, Dihydrofolate reductase (COG0262; EC 1.5.1.3): C2R22_RS07830 (WP_103425264.1, 161 aa), C2R22_RS10480 (WP_103425709.1, 166 aa), C2R22_RS21115 (WP_103427951.1, 196 aa), C2R22_RS22035 (WP_103427923.1, 68 aa), C2R22_RS22050 (WP_103427926.1, 218 aa), C2R22_RS22105 (WP_103427936.1, 187 aa)
  (6S)-5,6,7,8-tetrahydrofolate + NADP(+) = 7,8-dihydrofolate + NADPH + H(+)
Not found in this genome: FolE (COG0302), PhoA (COG1785), FolB (COG1539), FolK (COG0801)
